Organism: Brachypodium distachyon
Source: MapMan bin assignment (PLAZA 5.0)

Genes assigned to this bin (3):
- LOC100825645 (serine hydroxymethyltransferase 4)
- LOC100825964 (serine hydroxymethyltransferase 4)
- LOC100839382 (serine hydroxymethyltransferase 7)

MapMan bin: Amino acid metabolism > biosynthesis > serine family > glycine > serine hydroxymethyltransferase (SHM)
Identifier: 4.1.4.3.1
Parent bin: Amino acid metabolism > biosynthesis > serine family > glycine
